Organism: Agrococcus jejuensis. Proteins placed by automatic annotation (unreviewed entries).

Sub-pathway: S-adenosyl-L-methionine from L-methionine
Step 1 of 1: methionine adenosyltransferase (EC 2.5.1.6). Genes: metK (SAMN04489720_0058, A0A1G7ZPU2)
  L-methionine + ATP + H2O = S-adenosyl-L-methionine + phosphate + diphosphate [RHEA:21080]

Pathway: S-adenosyl-L-methionine biosynthesis (amino-acid biosynthesis) in Agrococcus jejuensis.
